One subsystem of Gut microbiome atlas model msp_1386, a genome-scale metabolic model of unclassified Ruminococcaceae (metagenomic species pangenome msp_1386): 3 reactions.
The model file names no subsystems; reactions are grouped by the subsystem or pathway that their identifiers have in BiGG, VMH, KEGG or MetaCyc, so a group may be only a fragment of its pathway.

reaction | equation | compartment | EC | gene rule | PMID
L-Glutamate racemase | L-Glutamate <=> D-Glutamate | cytosol | 5.1.1.3 | - | -
UDP-N-acetylmuramoyl-L-alanine:D-glutamate ligase(ADP-forming) | ATP + D-Glutamate + UDP-N-acetylmuramoyl-L-alanine => ADP + Phosphate + H+ + UDP-N-acetylmuramoyl-L-alanyl-D-glutamate | cytosol | 6.3.2.9 | - | -
UDP-N-acetylmuramate:L-alanine ligase (ADP-forming) | ATP + L-Alanine + UDP-MurNAc => ADP + Phosphate + H+ + UDP-N-acetylmuramoyl-L-alanine | cytosol | 6.3.2.8 | - | -

Subsystem: D-Glutamine and D-glutamate metabolism